NADH dehydrogenase in Paucibacter KCTC 42545

Genome GCF_001477625.1 (Betaproteobacteria); 13 of 15 orthologous groups present.

- NuoB, NADH:ubiquinone oxidoreductase 20 kD subunit (chain B) or related Fe-S oxidoreductase (COG0377; EC 7.1.1.2): AT984_RS07665 (WP_058719589.1, 158 aa)
  a ubiquinone + NADH + 5 H(+)(in) = a ubiquinol + NAD(+) + 4 H(+)(out)
- NuoD, NADH:ubiquinone oxidoreductase 49 kD subunit (chain D) (COG0649; EC 7.1.1.2): AT984_RS07675 (WP_058719591.1, 417 aa)
  a ubiquinone + NADH + 5 H(+)(in) = a ubiquinol + NAD(+) + 4 H(+)(out)
- NuoK, NADH:ubiquinone oxidoreductase subunit 11 or 4L (chain K) (COG0713; EC 7.1.1.2): AT984_RS07710 (WP_156421931.1, 104 aa)
  a ubiquinone + NADH + 5 H(+)(in) = a ubiquinol + NAD(+) + 4 H(+)(out)
- NuoA, NADH:ubiquinone oxidoreductase subunit 3 (chain A) (COG0838; EC 7.1.1.2): AT984_RS07660 (WP_058719588.1, 119 aa)
  a ubiquinone + NADH + 5 H(+)(in) = a ubiquinol + NAD(+) + 4 H(+)(out)
- NuoJ, NADH:ubiquinone oxidoreductase subunit 6 (chain J) (COG0839; EC 7.1.1.2): AT984_RS07705 (WP_058719596.1, 216 aa)
  a ubiquinone + NADH + 5 H(+)(in) = a ubiquinol + NAD(+) + 4 H(+)(out)
- NuoC, NADH:ubiquinone oxidoreductase 27 kD subunit (chain C) (COG0852; EC 7.1.1.2): AT984_RS07670 (WP_197418273.1, 197 aa)
  a ubiquinone + NADH + 5 H(+)(in) = a ubiquinol + NAD(+) + 4 H(+)(out)
- NuoH, NADH:ubiquinone oxidoreductase subunit 1 (chain H) (COG1005; EC 7.1.1.2): AT984_RS07695 (WP_058719594.1, 352 aa)
  a ubiquinone + NADH + 5 H(+)(in) = a ubiquinol + NAD(+) + 4 H(+)(out)
- NuoN, NADH:ubiquinone oxidoreductase subunit 2 (chain N) (COG1007; EC 7.1.1.2): AT984_RS07725 (WP_058719599.1, 493 aa)
  a ubiquinone + NADH + 5 H(+)(in) = a ubiquinol + NAD(+) + 4 H(+)(out)
- NuoL, Membrane H+-translocase/NADH:ubiquinone oxidoreductase subunit 5 (chain L)/Multisubunit Na+/H+ antiporter, MnhA subunit (COG1009; EC 7.1.1.2): AT984_RS07715 (WP_058719598.1, 685 aa), AT984_RS15985 (WP_082680086.1, 529 aa)
  a ubiquinone + NADH + 5 H(+)(in) = a ubiquinol + NAD(+) + 4 H(+)(out)
- NuoG, NADH dehydrogenase/NADH:ubiquinone oxidoreductase 75 kD subunit (chain G) (COG1034; EC 7.1.1.2): AT984_RS07690 (WP_058719593.1, 777 aa)
  a ubiquinone + NADH + 5 H(+)(in) = a ubiquinol + NAD(+) + 4 H(+)(out)
- NuoI, Formate hydrogenlyase subunit 6/NADH:ubiquinone oxidoreductase 23 kD subunit (chain I) (COG1143; EC 7.1.1.2): AT984_RS01560 (WP_058718605.1, 84 aa), AT984_RS07700 (WP_058719595.1, 165 aa)
  a ubiquinone + NADH + 5 H(+)(in) = a ubiquinol + NAD(+) + 4 H(+)(out)
- NuoF, NADH:ubiquinone oxidoreductase, NADH-binding 51 kD subunit (chain F) (COG1894; EC 7.1.1.2): AT984_RS07685 (WP_058719592.1, 450 aa), AT984_RS16135 (WP_058720974.1, 597 aa)
  a ubiquinone + NADH + 5 H(+)(in) = a ubiquinol + NAD(+) + 4 H(+)(out)
- NuoE, NADH:ubiquinone oxidoreductase 24 kD subunit (chain E) (COG1905; EC 7.1.1.2): AT984_RS07680 (WP_058722162.1, 169 aa), AT984_RS16135 (WP_058720974.1, 597 aa)
  a ubiquinone + NADH + 5 H(+)(in) = a ubiquinol + NAD(+) + 4 H(+)(out)
Not found in this genome: NuoM (COG1008), NDUFA12 (COG3761)
